Organism: Drosophila mauritiana. Proteins placed by automatic annotation (unreviewed entries).

Member: dihydropyrimidine dehydrogenase (NADP(+)) (EC 1.3.1.2). Genes: LOC117148221 (A0A6P8KYU4)
  5,6-dihydrouracil + NADP(+) = uracil + NADPH + H(+) [RHEA:18093]

Pathway: beta-alanine biosynthesis (amino-acid biosynthesis) in Drosophila mauritiana.
